NAD biosynthesis in Jatrophihabitans telluris N237

Genome GCF_023516435.1 (Actinomycetota); 7 of 9 orthologous groups present.

- NadB, Aspartate oxidase (COG0029; EC 1.4.3.16): M6D93_RS02730 (WP_249772792.1, 568 aa)
  L-aspartate + O2 = iminosuccinate + H2O2
- NadA, Quinolinate synthase (COG0379; EC 2.5.1.72): M6D93_RS13240 (WP_249769752.1, 408 aa)
  iminosuccinate + dihydroxyacetone phosphate = quinolinate + phosphate + 2 H2O + H(+)
- NadC, Nicotinate-nucleotide pyrophosphorylase (COG0157; EC 2.4.2.19): M6D93_RS02735 (WP_249772794.1, 311 aa)
  nicotinate beta-D-ribonucleotide + CO2 + diphosphate = quinolinate + 5-phospho-alpha-D-ribose 1-diphosphate + 2 H(+)
- PncB, Nicotinate phosphoribosyltransferase (COG1488; EC 6.3.4.21): M6D93_RS06170 (WP_249773486.1, 426 aa)
  5-phospho-alpha-D-ribose 1-diphosphate + nicotinate + ATP + H2O = nicotinate beta-D-ribonucleotide + ADP + phosphate + diphosphate
- NadD, Nicotinate mononucleotide adenylyltransferase (COG1057; EC 2.7.7.18): M6D93_RS06705 (WP_249773582.1, 209 aa)
  nicotinate beta-D-ribonucleotide + ATP + H(+) = deamido-NAD(+) + diphosphate
- NadE, NAD+ synthase (COG0171; EC 6.3.1.5): M6D93_RS13390 (WP_249769784.1, 576 aa)
  deamido-NAD(+) + NH4(+) + ATP = AMP + diphosphate + NAD(+) + H(+)
- PncC, Nicotinamide mononucleotide deamidase (COG1546; EC 3.5.1.42): M6D93_RS14835 (WP_249770215.1, 429 aa)
  beta-nicotinamide D-ribonucleotide + H2O = nicotinate beta-D-ribonucleotide + NH4(+)
Not found in this genome: NadR (COG1056), NadR3 (COG3172)
